Sphingolipid metabolism - Tigriopus californicus (tidepool copepod)
KEGG pathway tcf00600
Organism: Tigriopus californicus (tidepool copepod) (Eukaryotes > Animals > other Arthropods > Crustaceans)
Genes are placed on KEGG's reference pathway by orthology. The organism may not use every step.
Class: Metabolism > Lipid metabolism

[Sphingosine biosynthesis (module M00099, complete in this genome)]
1. Palmitoyl-CoA => 3-Dehydrosphinganine. Palmitoyl-CoA + L-Serine <=> 3-Dehydrosphinganine + CoA + CO2 (R01281, EC 2.3.1.50). Catalysed by serine palmitoyltransferase: Spt-I (131880641), 131887191, 131887638, 131888662, 131888878.
2. 3-Dehydrosphinganine => Sphinganine. Sphinganine + NADP+ <=> 3-Dehydrosphinganine + NADPH + H+ (R02978, EC 1.1.1.102). Catalysed by 3-dehydrosphinganine reductase: 131887586.
3. Sphinganine => Dihydroceramide. Acyl-CoA + Sphinganine <=> CoA + Dihydroceramide (R06517, EC 2.3.1.291). Catalysed by sphingoid base N-palmitoyltransferase: 131892677, 131880585, 131882202, 131886837.
4. Dihydroceramide => N-Acylsphingosine. Dihydroceramide + 2 Ferrocytochrome b5 + Oxygen + 2 H+ <=> N-Acylsphingosine + 2 Ferricytochrome b5 + 2 H2O (R06519, EC 1.14.19.17). Catalysed by sphingolipid 4-desaturase/C4-monooxygenase: ifc (131891042).
5. N-Acylsphingosine => Sphingosine. N-Acylsphingosine + H2O <=> Fatty acid + Sphingosine (R01494, EC 3.5.1.23). Catalysed by alkaline ceramidase: bwa (131883319); neutral ceramidase: 131892122, CDase (131893643).

[Sphingosine degradation (module M00100, complete in this genome)]
1. Sphingosine => Sphingosine 1-phosphate. Sphingosine + ATP <=> Sphingosine 1-phosphate + ADP (R01926, EC 2.7.1.91). Catalysed by sphingosine kinase: 131883255, 131884076, 131888634, 131880364.
2. Sphingosine 1-phosphate => Ethanolamine phosphate. Sphingosine 1-phosphate <=> Ethanolamine phosphate + Hexadecenal (R06516, EC 4.1.2.27). Catalysed by sphinganine-1-phosphate aldolase: 131882779, 131884265.

[Further reactions]
N-Acylsphingosine => Glucosylceramide. UDP-glucose + N-Acylsphingosine <=> UDP + Glucosylceramide (R01497, EC 2.4.1.80). Catalysed by ceramide glucosyltransferase: GlcT (131887467).
Dihydroceramide => Sphinganine. Dihydroceramide + H2O <=> Fatty acid + Sphinganine (R06518, EC 3.5.1.23). Catalysed by dihydroceramidase: 131891957, 131892114; neutral ceramidase: 131892122, CDase.
Sphinganine => Sphinganine 1-phosphate. ATP + Sphinganine <=> ADP + Sphinganine 1-phosphate (R02976, EC 2.7.1.91). Catalysed by sphingosine kinase: 131883255, 131884076, 131888634, 131880364.
Sphinganine 1-phosphate => Ethanolamine phosphate. Sphinganine 1-phosphate <=> Ethanolamine phosphate + Hexadecanal (R02464, EC 4.1.2.27). Catalysed by sphinganine-1-phosphate aldolase: 131882779, 131884265.
Sphinganine 1-phosphate => Sphinganine. Sphinganine 1-phosphate + H2O <=> Sphinganine + Orthophosphate (R06520, EC 3.1.3.4). Catalysed by phospholipid phosphatase: 131885777, 131877152, 131888898, 131889291, 131889292.
Phytoceramide => Phytosphingosine. Phytoceramide + H2O <=> Fatty acid + Phytosphingosine (R06528, EC 3.5.1.23). Catalysed by neutral ceramidase: 131892122, CDase.
N-Acylsphingosine => Ceramide 1-phosphate. ATP + N-Acylsphingosine <=> ADP + Ceramide 1-phosphate (R01495, EC 2.7.1.138). Catalysed by ceramide kinase: 131877089.
Ceramide 1-phosphate => N-Acylsphingosine. Ceramide 1-phosphate + H2O <=> N-Acylsphingosine + Orthophosphate (R06522, EC 3.1.3.4). Catalysed by phospholipid phosphatase: 131885777, 131877152, 131888898, 131889291, 131889292.
N-Acylsphingosine => Ceramide phosphoethanolamine. CDP-ethanolamine + N-Acylsphingosine <=> CMP + Ceramide phosphoethanolamine (R01503, EC 2.7.8.48). Catalysed by ceramide phosphoethanolamine synthase: Cpes (131881032).
Sphingomyelin => N-Acylsphingosine. Sphingomyelin + H2O <=> N-Acylsphingosine + Choline phosphate (R02541, EC 3.1.4.12). Catalysed by sphingomyelin phosphodiesterase: 131882618, 131878853, 131889089; sphingomyelin phosphodiesterase 2: 131891014, 131891962, 131893443, 131883158; sphingomyelin phosphodiesterase 3: 131878960; sphingomyelin phosphodiesterase 4: 131880761.
N-Acylsphingosine <=> Sphingomyelin. N-Acylsphingosine + Phosphatidylcholine <=> Sphingomyelin + 1,2-Diacyl-sn-glycerol (R08969, EC 2.7.8.27). Catalysed by sphingomyelin synthase / ceramide phosphoethanolamine synthase / phosphatidylethanolamine phospholipase C: 131890556, 131880370.
N-Acylsphingosine => Ceramide phosphoethanolamine. Phosphatidylethanolamine + N-Acylsphingosine <=> Ceramide phosphoethanolamine + 1,2-Diacyl-sn-glycerol (R13541, EC 2.7.8.48). Catalysed by sphingomyelin synthase / ceramide phosphoethanolamine synthase / phosphatidylethanolamine phospholipase C: 131890556, 131880370.
Digalactosylceramide => Galactosylceramide. Digalactosylceramide + H2O <=> Galactosylceramide + D-Galactose (R04019, EC 3.2.1.22). Catalysed by alpha-galactosidase: 131883741.
Galactosylceramide => Sulfatide. 3'-Phosphoadenylyl sulfate + Galactosylceramide <=> Adenosine 3',5'-bisphosphate + Sulfatide (R04017, EC 2.8.2.11). Catalysed by galactosylceramide sulfotransferase: 131890172, 131884666, 131886374, 131877964, 131887262.
Sulfatide => Galactosylceramide. Sulfatide + H2O <=> Galactosylceramide + Sulfate (R04856, EC 3.1.6.8). Catalysed by arylsulfatase A: 131887252.
Digalactosylceramide => Digalactosylceramide sulfate. 3'-Phosphoadenylyl sulfate + Digalactosylceramide <=> Adenosine 3',5'-bisphosphate + Digalactosylceramide sulfate (R05105, EC 2.8.2.11). Catalysed by galactosylceramide sulfotransferase: 131890172, 131884666, 131886374, 131877964, 131887262.
Sphingosine => N-Acylsphingosine. Acyl-CoA + Sphingosine <=> CoA + N-Acylsphingosine (R01496, EC 2.3.1.291). Catalysed by sphingoid base N-palmitoyltransferase: 131892677, 131880585, 131882202, 131886837.
Glucosylceramide => N-Acylsphingosine. Glucosylceramide + H2O <=> D-Glucose + N-Acylsphingosine (R01498, EC 3.2.1.45). Catalysed by glucosylceramidase: 131882133, 131882134; non-lysosomal glucosylceramidase: 131885512.
Lactosylceramide => Glucosylceramide. Lactosylceramide + H2O <=> Glucosylceramide + D-Galactose (R03355, EC 3.2.1.23). Catalysed by beta-galactosidase: 131886341, 131886342.
Lactosylceramide => Lactosylceramide sulfate. 3'-Phosphoadenylyl sulfate + Lactosylceramide <=> Adenosine 3',5'-bisphosphate + Lactosylceramide sulfate (R12960, EC 2.8.2.11). Catalysed by galactosylceramide sulfotransferase: 131890172, 131884666, 131886374, 131877964, 131887262.
Lactosylceramide sulfate => Lactosylceramide. Lactosylceramide sulfate + H2O <=> Lactosylceramide + Sulfate (R12961, EC 3.1.6.8). Catalysed by arylsulfatase A: 131887252.
Gangliotriaosylceramide-II3 sulfate => Lactosylceramide sulfate. Gangliotriaosylceramide-II3 sulfate + H2O <=> Lactosylceramide sulfate + N-Acetyl-D-galactosamine (R12963, EC 3.2.1.52). Catalysed by hexosaminidase: 131881381, 131890207, 131883337, 131883867, 131886069, 131879387, 131879556, 131879884.
Sphingosine 1-phosphate => Sphingosine. Sphingosine 1-phosphate + H2O <=> Sphingosine + Orthophosphate (R06521, EC 3.1.3.4). Catalysed by phospholipid phosphatase: 131885777, 131877152, 131888898, 131889291, 131889292.
Globoside => alpha-D-Galactosyl-(1->4)-beta-D-galactosyl-(1->4)-beta-D-glucosyl-(1<->1)-ceramide. alpha-D-Galactosyl-(1->4)-beta-D-galactosyl-(1->4)-beta-D-glucosyl-(1<->1)-ceramide + N-Acetyl-D-galactosamine <=> Globoside + H2O (R04184, EC 3.2.1.52). Catalysed by hexosaminidase: 131881381, 131890207, 131883337, 131883867, 131886069, 131879387, 131879556, 131879884.
alpha-D-Galactosyl-(1->4)-beta-D-galactosyl-(1->4)-beta-D-glucosyl-(1<->1)-ceramide => Lactosylceramide. alpha-D-Galactosyl-(1->4)-beta-D-galactosyl-(1->4)-beta-D-glucosyl-(1<->1)-ceramide + H2O <=> D-Galactose + Lactosylceramide (R03618, EC 3.2.1.22). Catalysed by alpha-galactosidase: 131883741.
D-Galactosyl-N-acetyl-D-galactosaminyl-(N-acetylneuraminyl)-D-galactosyl-D-glucosylceramide => N-Acetyl-D-galactosaminyl-(N-acetylneuraminyl)-D-galactosyl-D-glucosylceramide. D-Galactosyl-N-acetyl-D-galactosaminyl-(N-acetylneuraminyl)-D-galactosyl-D-glucosylceramide + H2O <=> N-Acetyl-D-galactosaminyl-(N-acetylneuraminyl)-D-galactosyl-D-glucosylceramide + D-Galactose (R04633, EC 3.2.1.23). Catalysed by beta-galactosidase: 131886341, 131886342.
N-Acetyl-D-galactosaminyl-(N-acetylneuraminyl)-D-galactosyl-D-glucosylceramide => GM3. N-Acetyl-D-galactosaminyl-(N-acetylneuraminyl)-D-galactosyl-D-glucosylceramide + H2O <=> GM3 + N-Acetyl-D-galactosamine (R04586, EC 3.2.1.52). Catalysed by hexosaminidase: 131881381, 131890207, 131883337, 131883867, 131886069, 131879387, 131879556, 131879884.
GA1 => GA2. GA1 + H2O <=> GA2 + D-Galactose (R05112, EC 3.2.1.23). Catalysed by beta-galactosidase: 131886341, 131886342.
GA2 => Lactosylceramide. GA2 + H2O <=> Lactosylceramide + N-Acetyl-D-galactosamine (R03492, EC 3.2.1.52). Catalysed by hexosaminidase: 131881381, 131890207, 131883337, 131883867, 131886069, 131879387, 131879556, 131879884.
D-Glucosylsphingosine => Sphingosine. D-Glucosylsphingosine + H2O <=> D-Glucose + Sphingosine (R13178, EC 3.2.1.45). Catalysed by glucosylceramidase: 131882133, 131882134; non-lysosomal glucosylceramidase: 131885512.

[Other genes on the map]
131884521: ganglioside GM2 activator-like [K12383]
131878275: ganglioside GM2 activator-like [K12383]
131883322: prosaposin-like [K12382]

[Compounds on the reference map, across all species]
L-Serine; Palmitoyl-CoA; N-Acylsphingosine; Sphingosine; Ethanolamine phosphate; Sphingomyelin; Sphinganine; Sphinganine 1-phosphate; Glucosylceramide; Lactosylceramide; Psychosine; Galactosylceramide; 3-Dehydrosphinganine; Ceramide 1-phosphate; D-Glucosylsphingosine; Globoside; Lactosylceramide sulfate; Sphingosyl-phosphocholine; GM3; alpha-D-Galactosyl-(1->4)-beta-D-galactosyl-(1->4)-beta-D-glucosyl-(1<->1)-ceramide; N-Acetyl-D-galactosaminyl-(N-acetylneuraminyl)-D-galactosyl-D-glucosylceramide; D-Galactosyl-N-acetyl-D-galactosaminyl-(N-acetylneuraminyl)-D-galactosyl-D-glucosylceramide; Ceramide 2-aminoethylphosphonate; Ceramide phosphoethanolamine; Sphingosine 1-phosphate; Sulfatide; Digalactosylceramide; Digalactosylceramide sulfate; GM4; GA2; GA1; Dihydroceramide; Phytosphingosine; Phytoceramide; Gangliotriaosylceramide-II3 sulfate

[Modules complete in this genome]
Sphingosine biosynthesis (M00099)
Sphingosine degradation (M00100)
Ceramide biosynthesis (M00094)

[Related pathways]
Glycine, serine and threonine metabolism; Glycosphingolipid biosynthesis - lacto and neolacto series; Glycosphingolipid biosynthesis - globo and isoglobo series; Glycosphingolipid biosynthesis - ganglio series
